One subsystem of 61621 (GEMsforTrophicLevels), a genome-scale metabolic model of Rhinopithecus bieti: 4 reactions and 2 genes.

- 3 O2 + 2 protoporphyrinogen IX => 6 H2O + 2 protoporphyrin in the mitochondria. Protoporphyrinogen Oxidase, Mitochondrial (EC 1.3.3.4), encoded by PPOX. PMID 8771201.
- Fe2+ + protoporphyrin => 2 H+ + heme in the mitochondria. Ferrochelatase, Mitochondrial (EC 4.99.1.1), encoded by FECH. PMID 7983009.
- 1.5 O2 + protoporphyrinogen IX => 3 H2O + protoporphyrin in the cytosol. Protoporphyrinogen Oxidase (Aerobic), no gene assigned. PMID 21749716.
- Fe2+ + protoporphyrin => 2 H+ + heme in the cytosol. Ferrochelatase, Cytosol, no gene assigned. PMID 21749716.

Genes: FECH, PPOX

Subsystem: Heme synthesis